Pathway: Amino sugar and nucleotide sugar metabolism - Flavobacterium branchiophilum
KEGG pathway fbr00520
Organism: Flavobacterium branchiophilum (Prokaryotes > Bacteria > Bacteroidota > Flavobacterium)
Genes are placed on KEGG's reference pathway by orthology. The organism may not use every step.
Only part of this genome's gene assignments is listed here.
Class: Metabolism > Glycan biosynthesis and metabolism

[GDP-Man biosynthesis, Fru-6P => GDP-Man (module M01000, complete in this genome)]
1. D-Fructose 6-phosphate <=> D-Mannose 6-phosphate. D-Mannose 6-phosphate <=> D-Fructose 6-phosphate (R00772, EC 5.3.1.8). Catalysed by mannose-6-phosphate isomerase: manA (FBFL15_0408).
2. D-Mannose 6-phosphate <=> D-Mannose 1-phosphate (R01818, EC 5.4.2.8). Catalysed by phosphomannomutase: FBFL15_0814.
3. D-Mannose 1-phosphate <=> GDP-mannose. GTP + D-Mannose 1-phosphate <=> Diphosphate + GDP-mannose (R00885, EC 2.7.7.13). Catalysed by mannose-1-phosphate guanylyltransferase: manC (FBFL15_0581).

[UDP-MurNAc biosynthesis, Fru-6P => UDP-MurNAc (module M00995, partly present)]
1. D-Fructose 6-phosphate => D-Glucosamine 6-phosphate. L-Glutamine + D-Fructose 6-phosphate <=> L-Glutamate + D-Glucosamine 6-phosphate (R00768, EC 2.6.1.16). Catalysed by glutamine---fructose-6-phosphate transaminase (isomerizing): glmS (FBFL15_2768).
2. D-Glucosamine 6-phosphate <=> alpha-D-Glucosamine 1-phosphate. Reaction R02060.
3. alpha-D-Glucosamine 1-phosphate => N-Acetyl-alpha-D-glucosamine 1-phosphate. Reaction R05332.
4. N-Acetyl-alpha-D-glucosamine 1-phosphate => UDP-N-acetyl-alpha-D-glucosamine. Reaction R00416.
5. UDP-N-acetyl-alpha-D-glucosamine => UDP-N-acetyl-3-(1-carboxyvinyl)-D-glucosamine. Phosphoenolpyruvate + UDP-N-acetyl-alpha-D-glucosamine <=> UDP-N-acetyl-3-(1-carboxyvinyl)-D-glucosamine + Orthophosphate (R00660, EC 2.5.1.7). Catalysed by UDP-N-acetylglucosamine 1-carboxyvinyltransferase: murA (FBFL15_2537).
6. UDP-N-acetyl-3-(1-carboxyvinyl)-D-glucosamine => UDP-N-acetylmuramate. UDP-N-acetylmuramate + NAD+ <=> UDP-N-acetyl-3-(1-carboxyvinyl)-D-glucosamine + NADH + H+ (R03191, EC 1.3.1.98). Catalysed by UDP-N-acetylmuramate dehydrogenase: murB (FBFL15_1311). Alternatively: UDP-N-acetylmuramate + NADP+ <=> UDP-N-acetyl-3-(1-carboxyvinyl)-D-glucosamine + NADPH + H+ (R03192, EC 1.3.1.98). Catalysed by UDP-N-acetylmuramate dehydrogenase: murB.

[Further reactions]
* 1,6-Anhydro-N-acetyl-beta-muramate => N-Acetylmuramic acid 6-phosphate. ATP + 1,6-Anhydro-N-acetyl-beta-muramate + H2O <=> ADP + N-Acetylmuramic acid 6-phosphate (R12755, EC 2.7.1.170). Catalysed by anhydro-N-acetylmuramic acid kinase: FBFL15_1097.
* alpha-D-Glucose 6-phosphate <=> D-Glucose 1-phosphate. D-Glucose 1-phosphate <=> alpha-D-Glucose 6-phosphate (R00959, EC 5.4.2.2). Catalysed by phosphoglucomutase: FBFL15_2449.
* UDP-glucose => UDP-glucuronate. UDP-glucose + H2O + 2 NAD+ <=> UDP-glucuronate + 2 NADH + 2 H+ (R00286, EC 1.1.1.22). Catalysed by UDPglucose 6-dehydrogenase: ugd (FBFL15_0737).
* UDP-glucose <=> UDP-alpha-D-galactose (R00291, EC 5.1.3.2). Catalysed by UDP-glucose 4-epimerase: galE (FBFL15_0440).
* UDP-N-acetyl-alpha-D-glucosamine <=> UDP-N-acetyl-D-galactosamine (R00418, EC 5.1.3.7). Catalysed by UDP-N-acetylglucosamine/UDP-N-acetyl-alpha-D-glucosaminouronate 4-epimerase: FBFL15_2484.
* UDP-N-acetyl-alpha-D-glucosamine <=> UDP-N-acetyl-D-mannosamine (R00420, EC 5.1.3.14). Catalysed by UDP-N-acetylglucosamine 2-epimerase (non-hydrolysing): wecB (FBFL15_1577).
* alpha-D-Glucose 6-phosphate <=> beta-D-Fructose 6-phosphate (R02740, EC 5.3.1.9). Catalysed by glucose-6-phosphate isomerase: pgi (FBFL15_0198).
* alpha-D-Glucose 6-phosphate <=> D-Fructose 6-phosphate (R13199, EC 5.3.1.9). Catalysed by glucose-6-phosphate isomerase: pgi.
* D-Glucose 1-phosphate <=> ADP-glucose. ATP + D-Glucose 1-phosphate <=> Diphosphate + ADP-glucose (R00948, EC 2.7.7.27). Catalysed by glucose-1-phosphate adenylyltransferase: glgC (FBFL15_1417).
* D-Glucose 1-phosphate <=> CDP-glucose. CTP + D-Glucose 1-phosphate <=> Diphosphate + CDP-glucose (R00956, EC 2.7.7.33). Catalysed by glucose-1-phosphate cytidylyltransferase: rfbF (FBFL15_0751).
* D-Glucose 1-phosphate => dTDP-glucose. dTTP + D-Glucose 1-phosphate <=> Diphosphate + dTDP-glucose (R02328, EC 2.7.7.24). Catalysed by glucose-1-phosphate thymidylyltransferase: FBFL15_0015, rmlA (FBFL15_2985).

[Modules complete in this genome]
* GDP-Man biosynthesis, Fru-6P => GDP-Man (M01000)
